Toll and Imd signaling pathway - Aquarana catesbeiana (American bullfrog)
KEGG pathway acat04624
Organism: Aquarana catesbeiana (American bullfrog) (Eukaryotes > Animals > Amphibians > Anura)
Genes are placed on KEGG's reference pathway by orthology. The organism may not use every step.
Class: Organismal Systems > Immune system

Interactions and regulation (reference wiring, genes placed by orthology)
Key: -> activation, -| inhibition, => induced expression, =| repressed expression, --- binding, -+- dissociation, ..> indirect effect, -/- lost interaction, ... state change.
IRAK4 --- MYD88; IRAK1
IRAK1 phosphorylates NFKBIA
NFKBIA --- REL
BTRC/FBXW11 -> NFKBIA (ubiquitination)
MAPK11 group (MAPK11, 141102953 [P38], 141128672 [P38], 141131925 [P38]) -> ATF2 (phosphorylation)
UBE2D1/UBE2D3/UBE2D4 --- UBE2V1/UBE2V2; BIRC2
UBE2V1/UBE2V2 --- UBE2N
BIRC2 --- UBE2N
BIRC2 --- 141146741 [CASP8]/141146742 [CASP8] (ubiquitination)
141146741 [CASP8]/141146742 [CASP8] --- FADD
MAP3K7 -> MAP2K7 (phosphorylation)
MAP3K7 --- TAB2
MAP2K7 -> MAPK10/141106367 [JNK] (phosphorylation)
IKBKB -> NFKB1 (phosphorylation)
FAF1 -| NFKB1

Genes
141107128: peptidoglycan recognition protein 1-like [K01446]
FADD (141111977): FAS-associated death domain protein [K02373]
NFKB1 (141110330): nuclear factor NF-kappa-B p105 subunit isoform X1 [K02580]
BTRC (141105944): F-box/WD repeat-containing protein 1A isoform X1 [K03362]
FBXW11 (141132403): F-box/WD repeat-containing protein 11 isoform X1 [K03362]
141146741: caspase 8 [K04398; EC 3.4.22.61]
141146742: caspase 8 [K04398; EC 3.4.22.61]
TAB2 (141140357): TGF-beta-activated kinase 1 and MAP3K7-binding protein 2 [K04404]
MAP3K7 (141140116): mitogen-activated protein kinase kinase kinase 7 isoform X1 [K04427; EC 2.7.11.25]
MAP3K4 (141140370): mitogen-activated protein kinase kinase kinase 4 isoform X1 [K04428; EC 2.7.11.25]
MAP2K7 (141133208): dual specificity mitogen-activated protein kinase kinase 7 isoform X1 [K04431; EC 2.7.12.2]
141106367: mitogen-activated protein kinase 8/9/10 (c-Jun N-terminal kinase) [K04440; EC 2.7.11.24]
MAPK10 (141108462): mitogen-activated protein kinase 10 isoform X1 [K04440; EC 2.7.11.24]
141102953: p38 MAP kinase [K04441; EC 2.7.11.24]
141128672: p38 MAP kinase [K04441; EC 2.7.11.24]
141131925: p38 MAP kinase [K04441; EC 2.7.11.24]
MAPK11 (141131927): mitogen-activated protein kinase 11 [K04441; EC 2.7.11.24]
JUN (141103837): transcription factor Jun [K04448]
ATF2 (141146971): cyclic AMP-dependent transcription factor ATF-2 isoform X1 [K04450]
MYD88 (141144384): myeloid differentiation primary response protein MyD88 [K04729]
IRAK1 (141108546): interleukin-1 receptor-associated kinase 1 isoform X1 [K04730; EC 2.7.11.1]
IRAK4 (141132010): interleukin-1 receptor-associated kinase 4 [K04733; EC 2.7.11.1]
NFKBIA (141117298): NF-kappa-B inhibitor alpha [K04734]
UBE2D1 (141106010): ubiquitin-conjugating enzyme E2 D1 isoform X1 [K06689; EC 2.3.2.23]
UBE2D3 (141110363): ubiquitin-conjugating enzyme E2 D3 isoform X1 [K06689; EC 2.3.2.23]
UBE2D4 (141133072): ubiquitin-conjugating enzyme E2 D4 [K06689; EC 2.3.2.23]
IKBKB (141133149): inhibitor of nuclear factor kappa-B kinase subunit beta [K07209; EC 2.7.11.10]
REL (141140683): c-Rel proto-oncogene protein [K09254]
ANK2 (141110949): ankyrin-2 [K09255]
UBE2N (141132122): ubiquitin-conjugating enzyme E2 N [K10580; EC 2.3.2.23]
UBE2V1 (141113925): ubiquitin-conjugating enzyme E2 variant [K10704]
UBE2V2 (141145158): ubiquitin-conjugating enzyme E2 variant [K10704]
BIRC2 (141126976): baculoviral IAP repeat-containing protein 2 [K16060]
FAF1 (141103684): FAS-associated factor 1 [K20703]
